Fatty acid elongation in Polaribacter sp. MED152
Subsystem of Path2Models BMID000000142142, a genome-scale metabolic model of Polaribacter sp. MED152. It holds 14 reactions and 5 genes.
The model assigns no subsystems; reactions are grouped by the KEGG pathway of their KEGG reaction, so a group may be only a fragment of its pathway. Arrows are two-way because the pipeline did not curate directions.

reaction | equation | compartment | EC | gene rule | PMID
butanoyl-CoA:acetyl-CoA C-butanoyltransferase | CoA + 3-oxohexanoyl-CoA ⇌ acetyl-CoA(4-) + butanoyl-CoA | intracellular | 2.3.1.155, 2.3.1.16, 2.3.1.9 | MED152_04775 | -
(S)-hydroxyhexanoyl-CoA:NAD+ oxidoreductase | H(+) + NADH(2-) + 3-oxohexanoyl-CoA ⇌ (S)-3-hydroxyhexanoyl-CoA + NAD(+) | intracellular | 1.1.1.211, 1.1.1.35 | MED152_05285 | -
(S)-Hydroxyhexanoyl-CoA hydro-lyase | H2O + trans-hex-2-enoyl-CoA ⇌ (S)-3-hydroxyhexanoyl-CoA | intracellular | 4.2.1.-, 4.2.1.17, 4.2.1.74 | MED152_11649 | -
(S)-hydroxyoctanoyl-CoA:NAD+ oxidoreductase | H(+) + NADH(2-) + 3-oxooctanoyl-CoA ⇌ (S)-3-hydroxyoctanoyl-CoA + NAD(+) | intracellular | 1.1.1.211, 1.1.1.35 | MED152_05285 | -
(S)-Hydroxyoctanoyl-CoA hydro-lyase | H2O + trans-oct-2-enoyl-CoA ⇌ (S)-3-hydroxyoctanoyl-CoA | intracellular | 4.2.1.17, 4.2.1.74 | MED152_11649 | -
(S)-hydroxydecanoyl-CoA:NAD+ oxidoreductase | H(+) + NADH(2-) + 3-oxodecanoyl-CoA ⇌ (S)-3-hydroxydecanoyl-CoA + NAD(+) | intracellular | 1.1.1.211, 1.1.1.35 | MED152_05285 | -
(S)-Hydroxydecanoyl-CoA hydro-lyase | H2O + trans-dec-2-enoyl-CoA ⇌ (S)-3-hydroxydecanoyl-CoA | intracellular | 4.2.1.17, 4.2.1.74 | MED152_11649 | -
(S)-3-hydroxydodecanoyl-CoA:NAD+ oxidoreductase | H(+) + NADH(2-) + 3-oxolauroyl-CoA ⇌ (S)-3-hydroxylauroyl-CoA + NAD(+) | intracellular | 1.1.1.211, 1.1.1.35 | MED152_05285 | -
(S)-3-Hydroxydodecanoyl-CoA hydro-lyase | H2O + trans-dodec-2-enoyl-CoA(4-) ⇌ (S)-3-hydroxylauroyl-CoA | intracellular | 4.2.1.17, 4.2.1.74 | MED152_11649 | -
(S)-3-Hydroxytetradecanoyl-CoA:NAD+ oxidoreductase | H(+) + NADH(2-) + 3-oxotetradecanoyl-CoA ⇌ (S)-3-hydroxytetradecanoyl-CoA + NAD(+) | intracellular | 1.1.1.211, 1.1.1.35 | MED152_05285 | -
(S)-3-Hydroxytetradecanoyl-CoA hydro-lyase | H2O + trans-tetradec-2-enoyl-CoA ⇌ (S)-3-hydroxytetradecanoyl-CoA | intracellular | 4.2.1.17, 4.2.1.74 | MED152_11649 | -
(S)-3-Hydroxyhexadecanoyl-CoA:NAD+ oxidoreductase | H(+) + NADH(2-) + 3-oxopalmitoyl-CoA(4-) ⇌ NAD(+) + (S)-3-hydroxypalmitoyl-CoA | intracellular | 1.1.1.211, 1.1.1.35 | MED152_05285 | -
(S)-3-Hydroxyhexadecanoyl-CoA hydro-lyase | H2O + (E)-hexadec-2-enoyl-CoA ⇌ (S)-3-hydroxypalmitoyl-CoA | intracellular | 4.2.1.17, 4.2.1.74 | MED152_11649 | -
Palmitoyl-CoA hydrolase | H2O + palmitoyl-CoA ⇌ H(+) + palmitate + CoA | intracellular | 3.1.2.2, 3.1.2.22 | MED152_10515 or MED152_00535 | -

Genes: MED152_04775, MED152_05285, MED152_11649, MED152_10515, MED152_00535